Tetrahydrofolate biosynthesis in Gluconobacter morbifer G707

Class: Cofactor biosynthesis. Proteins placed by automatic annotation (unreviewed entries).

Sub-pathway: 2-amino-4-hydroxy-6-hydroxymethyl-7,8-dihydropteridine diphosphate from 7,8-dihydroneopterin triphosphate
Step 3 of 4: dihydroneopterin aldolase (EC 4.1.2.25). Genes: GMO_02580 (G6XFJ3)
  7,8-dihydroneopterin = 6-hydroxymethyl-7,8-dihydropterin + glycolaldehyde [RHEA:10540]

Sub-pathway: 7,8-dihydrofolate from 2-amino-4-hydroxy-6-hydroxymethyl-7,8-dihydropteridine diphosphate and 4-aminobenzoate
Step 1 of 2: dihydropteroate synthase (EC 2.5.1.15). Genes: GMO_02570 (G6XFJ2)
  (7,8-dihydropterin-6-yl)methyl diphosphate + 4-aminobenzoate = 7,8-dihydropteroate + diphosphate [RHEA:19949]
Step 2 of 2: tetrahydrofolate synthase (EC 6.3.2.17). Genes: GMO_26160 (G6XM98)
  (6S)-5,6,7,8-tetrahydrofolyl-(gamma-L-Glu)(n) + L-glutamate + ATP = (6S)-5,6,7,8-tetrahydrofolyl-(gamma-L-Glu)(n+1) + ADP + phosphate + H(+) [RHEA:10580]
